One subsystem of EMBL GEMs Micromonospora chersina DSM 44151, a genome-scale metabolic model of Micromonospora chersina DSM 44151: 20 reactions and 14 genes.
The model file names no subsystems; reactions are grouped by the subsystem or pathway that their identifiers have in BiGG, VMH, KEGG or MetaCyc, so a group may be only a fragment of its pathway.

1. Homoserine O trans acetylase, EC 2.3.1.31
   Acetyl-CoA + L-Homoserine ⇌ CoA + O Acetyl L homoserine  (cytosol)

2. O acetylhomoserine  thiol  lyase, EC 2.5.1.49
   Hydrogen sulfide + O Acetyl L homoserine → Acetate + H+ + L-Homocysteine  (cytosol)
   Genes: WP_091310876.1

3. Adenosylhomocysteinase, EC 3.3.1.1
   S-Adenosyl-L-homocysteine + H2O ⇌ Adenosine + L-Homocysteine  (cytosol)
   Genes: WP_091313539.1

4. Cystathionine beta synthase, EC 4.2.1.22
   L-Homocysteine + L-Serine → L-Cystathionine + H2O  (cytosol)
   Genes: WP_091313816.1

5. Cystathionine g lyase, EC 4.4.1.1
   L-Cystathionine + H2O → 2-Oxobutanoate + L-Cysteine + Ammonium  (cytosol)
   Genes: WP_091310876.1 or WP_091320596.1

6. Metb1, EC 2.5.1.48
   L-Cysteine + O Acetyl L homoserine → Acetate + L-Cystathionine + H+  (cytosol)
   Genes: WP_091310876.1

7. Cystathionine b-lyase, EC 4.4.1.8
   L-Cystathionine + H2O → L-Homocysteine + Ammonium + Pyruvate  (cytosol)
   Genes: WP_091310876.1 or WP_091321419.1

8. Homocysteine S-methyltransferase, EC 2.1.1.10
   S-Adenosyl-L-methionine + L-Homocysteine → S-Adenosyl-L-homocysteine + H+ + L-Methionine  (cytosol)
   Genes: ACQPZN_RS28770 [WP_091317644_1]

9. Cytosine 5 methyltransferase, EC 2.1.1.37
   S-Adenosyl-L-methionine + Cytosine ⇌ S-Adenosyl-L-homocysteine + H+ + 5-Methylcytosine  (cytosol)
   Genes: WP_091311141.1

10. Methionine adenosyltransferase, EC 2.5.1.6
   ATP + H2O + L-Methionine → S-Adenosyl-L-methionine + Phosphate + Diphosphate  (cytosol)
   Genes: WP_091309729.1

11. Methionine g lyase, EC 4.4.1.11
   H2O + L-Methionine → 2-Oxobutanoate + Ammonium + Methanethiol  (cytosol)
   Genes: WP_091310876.1

12. Methionine oxidation (spontaneous)
   Hydrogen peroxide + L-Methionine → H2O + L-Methionine Sulfoxide  (cytosol)
   Genes: none (spontaneous)

13. L-methionine-S-oxide reductase, EC 1.8.4.14
   L-Methionine Sulfoxide + Reduced thioredoxin → H2O + L-Methionine + Oxidized thioredoxin  (cytosol)
   Genes: WP_091307539.1 or WP_091319750.1 or (trxA [WP_073836974_1] and WP_091313794.1) or (WP_091313794.1 and trxA [WP_091314483_1])

14. Methionine oxidation 2 (spontaneous)
   Hydrogen peroxide + L-Methionine → H2O + L-methionine-R-sulfoxide  (cytosol)
   Genes: none (spontaneous)

15. L-methionine-R-sulfoxide reductase, EC 1.8.4.14
   L-methionine-R-sulfoxide + Reduced thioredoxin → H2O + L-Methionine + Oxidized thioredoxin  (cytosol)
   Genes: msrB [WP_091311700_1] or WP_091319750.1

16. Methionine synthase, EC 2.1.1.13
   5-Methyltetrahydrofolate + L-Homocysteine → H+ + L-Methionine + 5,6,7,8-Tetrahydrofolate  (cytosol)
   Genes: WP_091308860.1

17. O-succinylhomoserine lyase (L-cysteine), EC 2.5.1.48
   L-Cysteine + O-Succinyl-L-homoserine → L-Cystathionine + H+ + Succinate  (cytosol)
   Genes: WP_091310876.1

18. Homoserine O-succinyltransferase, EC 2.3.1.46
   L-Homoserine + Succinyl-CoA → CoA + O-Succinyl-L-homoserine  (cytosol)

19. O-succinylhomoserine lyase (H2S), EC 2.5.1.48
   Hydrogen sulfide + O-Succinyl-L-homoserine → H+ + L-Homocysteine + Succinate  (cytosol)
   Genes: WP_091310876.1

20. O succinylhomoserine lyase  elimination   reversible, EC 4.2.99.9
   H2O + O-Succinyl-L-homoserine → 2-Oxobutanoate + H+ + Ammonium + Succinate  (cytosol)
   Genes: WP_091310876.1

Subsystem: Methionine Metabolism